Organism: Rhizobium terricola. Proteins placed by automatic annotation (unreviewed entries).

Member: phenylacetate--CoA ligase (EC 6.2.1.30). Genes: paaF (HHL25_11745, A0A7Y0AWK4)
  2-phenylacetate + ATP + CoA = phenylacetyl-CoA + AMP + diphosphate [RHEA:20956]

Pathway: phenylacetate degradation (aromatic compound metabolism) in Rhizobium terricola.
